Organism: Solanum lycopersicum
Source: MapMan bin assignment (MapMan store resource 539)

Genes assigned to this bin (1):
- CRTISO (prolycopene isomerase, chloroplastic)

MapMan bin: Secondary metabolism > terpenoids > carotenoid biosynthesis > carotenes > carotenoid isomerase (CrtISO)
Identifier: 9.1.6.1.7
Parent bin: Secondary metabolism > terpenoids > carotenoid biosynthesis > carotenes
